Arginine and proline metabolism - Nestor notabilis (Kea)
KEGG pathway nnt00330
Organism: Nestor notabilis (Kea) (Eukaryotes > Animals > Birds > Psittaciformes)
Derived from the reference map by orthology, which does not show that the pathway is active here.
Class: Metabolism > Amino acid metabolism

Proline metabolism (module M00972, complete in this genome):
1) L-Ornithine <=> L-Glutamate 5-semialdehyde. L-Ornithine + 2-Oxoglutarate <=> L-Glutamate 5-semialdehyde + L-Glutamate (R00667, EC 2.6.1.13). Catalysed by ornithine--oxo-acid transaminase: OAT (104411201).
2) L-Glutamate 5-semialdehyde <=> (S)-1-Pyrroline-5-carboxylate. L-Glutamate 5-semialdehyde <=> (S)-1-Pyrroline-5-carboxylate + H2O (R03314). Non-enzymatic.
3) (S)-1-Pyrroline-5-carboxylate <=> L-Proline. L-Proline + NAD+ <=> (S)-1-Pyrroline-5-carboxylate + NADH + H+ (R01248, EC 1.5.1.2). Catalysed by pyrroline-5-carboxylate reductase: PYCR3 (104402329), 104404584. Alternatively: L-Proline + NADP+ <=> (S)-1-Pyrroline-5-carboxylate + NADPH + H+ (R01251, EC 1.5.1.2). Catalysed by pyrroline-5-carboxylate reductase: PYCR3, 104404584.
4) L-Proline => (S)-1-Pyrroline-5-carboxylate. L-Proline + Quinone <=> (S)-1-Pyrroline-5-carboxylate + Hydroquinone (R01253, EC 1.5.5.2). Catalysed by proline dehydrogenase: 104404225.

Polyamine biosynthesis, arginine => ornithine => putrescine (module M00134, complete in this genome):
1) L-Arginine => L-Ornithine. L-Arginine + H2O <=> L-Ornithine + Urea (R00551, EC 3.5.3.1). Catalysed by arginase: ARG2 (104411670).
2) L-Ornithine => Putrescine. L-Ornithine <=> Putrescine + CO2 (R00670, EC 4.1.1.17). Catalysed by ornithine decarboxylase: ODC1 (104402419).

GABA biosynthesis, eukaryotes, putrescine => GABA (module M00135, complete in this genome):
1) Putrescine => N-Acetylputrescine. Reaction R01156. No gene is listed for this step.
2) N-Acetylputrescine => N4-Acetylaminobutanal. N-Acetylputrescine + H2O + Oxygen <=> N4-Acetylaminobutanal + Ammonia + Hydrogen peroxide (R04025, EC 1.4.3.4). Catalysed by monoamine oxidase: 104409996, 104410004.
3) N4-Acetylaminobutanal => 4-Acetamidobutanoate. N4-Acetylaminobutanal + NAD+ + H2O <=> 4-Acetamidobutanoate + NADH + H+ (R05050, EC 1.2.1.3). Catalysed by aldehyde dehydrogenase (NAD+): ALDH3A2 (104404334), ALDH2 (104412243); aldehyde dehydrogenase family 9 member A1: ALDH9A1 (104402409); aldehyde dehydrogenase family 7 member A1: ALDH7A1 (104404083).
4) 4-Acetamidobutanoate => 4-Aminobutanoate. Reaction R01987. No gene is listed for this step.

Polyamine biosynthesis, arginine => agmatine => putrescine => spermidine (module M00133, partly present):
1) L-Arginine => Agmatine. L-Arginine <=> Agmatine + CO2 (R00566, EC 4.1.1.19). Catalysed by arginine decarboxylase: AZIN2 (104412840).
2) Agmatine => Putrescine. Reaction R01157. No gene is listed for this step.
3) New starting compound: S-Adenosyl-L-methionine => S-Adenosylmethioninamine. S-Adenosyl-L-methionine + H+ <=> S-Adenosylmethioninamine + CO2 (R00178, EC 4.1.1.50). Catalysed by S-adenosylmethionine decarboxylase: AMD1 (104400238).
4) S-Adenosylmethioninamine + Putrescine => Spermidine. S-Adenosylmethioninamine + Putrescine <=> 5'-Methylthioadenosine + Spermidine (R01920, EC 2.5.1.16). Catalysed by spermidine synthase: SRM (104400492).

Creatine pathway (module M00047, partly present):
1) L-Arginine <=> Guanidinoacetate. L-Arginine + Glycine <=> L-Ornithine + Guanidinoacetate (R00565, EC 2.1.4.1). Catalysed by glycine amidinotransferase: GATM (104413082).
2) Guanidinoacetate => Creatine. Reaction R01883. No gene is listed for this step.
3) Creatine => Phosphocreatine. ATP + Creatine <=> ADP + Phosphocreatine (R01881, EC 2.7.3.2). Catalysed by creatine kinase: CKB (104403853), 104406851.
4) Phosphocreatine => Creatinine. Phosphocreatine <=> Creatinine + Orthophosphate (R07420). Non-enzymatic.

Further reactions:
* L-Glutamate 5-semialdehyde => L-Glutamate. L-Glutamate 5-semialdehyde + NADP+ + H2O <=> L-Glutamate + NADPH + H+ (R13148, EC 1.2.1.88). Catalysed by 1-pyrroline-5-carboxylate dehydrogenase: ALDH4A1 (104402667).
* L-Arginine => N(omega)-Hydroxyarginine. L-Arginine + Oxygen + NADPH + H+ <=> N(omega)-Hydroxyarginine + NADP+ + H2O (R00558, EC 1.14.13.39). Catalysed by nitric-oxide synthase, brain: NOS1 (104404829); nitric-oxide synthase, inducible: 104407941.
* N(omega)-Hydroxyarginine => Nitric oxide. NADPH + 2 N(omega)-Hydroxyarginine + 2 Oxygen + H+ <=> NADP+ + 2 Nitric oxide + 2 L-Citrulline + 2 H2O (R00111, EC 1.14.13.39). Catalysed by nitric-oxide synthase, brain: NOS1; nitric-oxide synthase, inducible: 104407941.
* 4-Aminobutanoate => 4-Guanidinobutanoate. L-Arginine + 4-Aminobutanoate <=> L-Ornithine + 4-Guanidinobutanoate (R01989, EC 2.1.4.1). Catalysed by glycine amidinotransferase: GATM.
* 4-Aminobutanoate => Homocarnosine. Homocarnosine + H2O <=> 4-Aminobutanoate + L-Histidine (R01992, EC 3.4.13.18, 3.4.13.20). Catalysed by beta-Ala-His dipeptidase: CNDP1 (104399359); cytosolic nonspecific dipeptidase: CNDP2 (104400171).
* 4-Aminobutyraldehyde => 4-Aminobutanoate. 4-Aminobutyraldehyde + NADP+ + H2O <=> 4-Aminobutanoate + NADPH + H+ (R01986, EC 1.2.1.3). Catalysed by aldehyde dehydrogenase (NAD+): ALDH3A2, ALDH2; aldehyde dehydrogenase family 9 member A1: ALDH9A1; aldehyde dehydrogenase family 7 member A1: ALDH7A1.
* 4-Aminobutyraldehyde => 4-Aminobutanoate. 4-Aminobutyraldehyde + NAD+ + H2O <=> 4-Aminobutanoate + NADH + H+ (R02549, EC 1.2.1.3). Catalysed by aldehyde dehydrogenase (NAD+): ALDH3A2, ALDH2; aldehyde dehydrogenase family 9 member A1: ALDH9A1; aldehyde dehydrogenase family 7 member A1: ALDH7A1.
* Putrescine => N-Acetylputrescine. Acetyl-CoA + Putrescine <=> CoA + N-Acetylputrescine (R01154, EC 2.3.1.57). Catalysed by diamine N-acetyltransferase: SAT1 (104404391).
* S-Adenosylmethioninamine + Spermidine => Spermine. S-Adenosylmethioninamine + Spermidine <=> 5'-Methylthioadenosine + Spermine (R02869, EC 2.5.1.22). Catalysed by spermine synthase: SMS (104412406).
* Spermine => Spermidine. Spermine + Oxygen + H2O <=> Spermidine + 3-Aminopropanal + Hydrogen peroxide (R09076, EC 1.5.3.16). Catalysed by spermine oxidase: SMOX (104410304).
* L-Glutamate 5-semialdehyde => L-Glutamate. L-Glutamate 5-semialdehyde + NAD+ + H2O <=> L-Glutamate + NADH + H+ (R00245, EC 1.2.1.88). Catalysed by 1-pyrroline-5-carboxylate dehydrogenase: ALDH4A1.
* (S)-1-Pyrroline-5-carboxylate => L-Glutamate. (S)-1-Pyrroline-5-carboxylate + NAD+ + 2 H2O <=> L-Glutamate + NADH + H+ (R00707, EC 1.2.1.88). Catalysed by 1-pyrroline-5-carboxylate dehydrogenase: ALDH4A1.
* L-Proline => Hydroxyproline. L-Proline + 2-Oxoglutarate + Oxygen <=> Hydroxyproline + Succinate + CO2 (R01252, EC 1.14.11.2). Catalysed by prolyl 4-hydroxylase: 104411276, P4HA2 (104412203), P4HA3 (104413268).
* L-1-Pyrroline-3-hydroxy-5-carboxylate => Hydroxyproline. Hydroxyproline + NAD+ <=> L-1-Pyrroline-3-hydroxy-5-carboxylate + NADH + H+ (R03291, EC 1.5.1.2). Catalysed by pyrroline-5-carboxylate reductase: PYCR3, 104404584.
* L-1-Pyrroline-3-hydroxy-5-carboxylate => Hydroxyproline. Hydroxyproline + NADP+ <=> L-1-Pyrroline-3-hydroxy-5-carboxylate + NADPH + H+ (R03293, EC 1.5.1.2). Catalysed by pyrroline-5-carboxylate reductase: PYCR3, 104404584.
* L-4-Hydroxyglutamate semialdehyde => L-erythro-4-Hydroxyglutamate. L-erythro-4-Hydroxyglutamate + NADH + H+ <=> L-4-Hydroxyglutamate semialdehyde + NAD+ + H2O (R05051, EC 1.2.1.88). Catalysed by 1-pyrroline-5-carboxylate dehydrogenase: ALDH4A1.
* L-erythro-4-Hydroxyglutamate => (4R)-4-Hydroxy-2-oxoglutarate. L-erythro-4-Hydroxyglutamate + 2-Oxoglutarate <=> (4R)-4-Hydroxy-2-oxoglutarate + L-Glutamate (R05052, EC 2.6.1.1). Catalysed by aspartate aminotransferase, cytoplasmic: GOT1 (104407823); aspartate aminotransferase, mitochondrial: GOT2 (104400026).
* (4R)-4-Hydroxy-2-oxoglutarate => Glyoxylate + Pyruvate. (4R)-4-Hydroxy-2-oxoglutarate <=> Pyruvate + Glyoxylate (R00471, EC 4.1.3.16). Catalysed by 4-hydroxy-2-oxoglutarate aldolase: HOGA1 (104401870).
* L-1-Pyrroline-3-hydroxy-5-carboxylate => L-erythro-4-Hydroxyglutamate. L-1-Pyrroline-3-hydroxy-5-carboxylate + NAD+ + 2 H2O <=> L-erythro-4-Hydroxyglutamate + NADH + H+ (R04444, EC 1.2.1.88). Catalysed by 1-pyrroline-5-carboxylate dehydrogenase: ALDH4A1.
* L-1-Pyrroline-3-hydroxy-5-carboxylate => L-erythro-4-Hydroxyglutamate. L-1-Pyrroline-3-hydroxy-5-carboxylate + NADP+ + 2 H2O <=> L-erythro-4-Hydroxyglutamate + NADPH + H+ (R04445, EC 1.2.1.88). Catalysed by 1-pyrroline-5-carboxylate dehydrogenase: ALDH4A1.
* D-Proline => 1-Pyrroline-2-carboxylate. D-Proline + Oxygen <=> 1-Pyrroline-2-carboxylate + Hydrogen peroxide (R02894, EC 1.4.3.3). Catalysed by D-amino-acid oxidase: DAO (104409262).
* Peptide => L-Proline. Peptide + H2O <=> L-Proline + Peptide (R00135, EC 3.4.11.5). Catalysed by cytosol aminopeptidase: LAP3 (104406683).
* trans-3-Hydroxy-L-proline => 1-Pyrroline-2-carboxylate. trans-3-Hydroxy-L-proline <=> 1-Pyrroline-2-carboxylate + H2O (R04374, EC 4.2.1.77). Catalysed by trans-L-3-hydroxyproline dehydratase: L3HYPDH (104400429).

Modules complete in this genome:
* Polyamine biosynthesis, arginine => ornithine => putrescine (M00134)
* GABA biosynthesis, eukaryotes, putrescine => GABA (M00135)
* Proline degradation, proline => glutamate (M00970)
* Proline metabolism (M00972)
